Pool reactions in Caenorhabditis elegans (part 2 of 2)
Subsystem of Worm-GEM, a genome-scale metabolic model of Caenorhabditis elegans, version 2.1.0. It holds 46 reactions and 4 genes.

32. 1-acylglycerol-3P-LD-PS pool (liver tissue) formation
   0.0005 1-acylglycerol-3P-10,13,16,19-doco + 0.0005 1-acylglycerol-3P-10,13,16-docosa + 0.0005 1-acylglycerol-3P-10-heptade + 0.0005 1-acylglycerol-3P-11,14,17-eico + 0.0005 1-acylglycerol-3P-11,14-eicosa + 0.0005 1-acylglycerol-3P-11-docose + 0.0005 1-acylglycerol-3P-11-eico + 0.0005 1-acylglycerol-3P-12,15,18,21-tetra + 0.0005 1-acylglycerol-3P-13,16,19-doco + 0.0005 1-acylglycerol-3P-13,16-docosa + 0.0005 1-acylglycerol-3P-13-docose + 0.0005 1-acylglycerol-3P-13-eicose + 0.0005 1-acylglycerol-3P-13-octade + 0.0005 1-acylglycerol-3P-15-tetra + 0.0931 1-acylglycerol-3P-4,7,10,13,16,19-doco + 0.0055 1-acylglycerol-3P-4,7,10,13,16-docosa + 0.0286 1-acylglycerol-3P-5,8,11,14,17-eico + 0.0005 1-acylglycerol-3P-5,8,11-eico + 0.0005 1-acylglycerol-3P-5-tetrade + 0.0005 1-acylglycerol-3P-6,9,12,15,18,21-tetra + 0.0005 1-acylglycerol-3P-6,9,12,15,18-tetraco + 0.0025 1-acylglycerol-3P-6,9,12,15-octa + 0.0005 1-acylglycerol-3P-6,9-octa + 0.0329 1-acylglycerol-3P-7,10,13,16,19-docosa + 0.0043 1-acylglycerol-3P-7,10,13,16-docosa + 0.0058 1-acylglycerol-3P-7-hexade + 0.0005 1-acylglycerol-3P-7-octade + 0.0005 1-acylglycerol-3P-7-tetrade + 0.0174 1-acylglycerol-3P-8,11,14,17-eico + 0.0005 1-acylglycerol-3P-8,11-eico + 0.0005 1-acylglycerol-3P-9,12,15,18,21-tetra + 0.0005 1-acylglycerol-3P-9,12,15,18-tetraco + 0.0005 1-acylglycerol-3P-9-eicose + 0.0005 1-acylglycerol-3P-9-heptade + 0.0005 1-acylglycerol-3P-9-octade + 0.0005 1-acylglycerol-3P-9-tetrade + 0.2005 1-acylglycerol-3P-arach + 0.0131 1-acylglycerol-3P-cis-vac + 0.0089 1-acylglycerol-3P-dihomo-gamma + 0.0005 1-acylglycerol-3P-docosa + 0.0005 1-acylglycerol-3P-eico + 0.0011 1-acylglycerol-3P-gamma-lin + 0.0005 1-acylglycerol-3P-heneico + 0.0005 1-acylglycerol-3P-heptade + 0.0005 1-acylglycerol-3P-hexacosa + 0.0005 1-acylglycerol-3P-hexecose + 0.0005 1-acylglycerol-3P-laur + 0.0177 1-acylglycerol-3P-lin + 0.0035 1-acylglycerol-3P-linolen + 0.0055 1-acylglycerol-3P-myrist + 0.0005 1-acylglycerol-3P-nanode + 0.0323 1-acylglycerol-3P-ol + 0.0337 1-acylglycerol-3P-palm + 0.0005 1-acylglycerol-3P-palmn + 0.0005 1-acylglycerol-3P-pentade + 0.4731 1-acylglycerol-3P-stea + 0.0005 1-acylglycerol-3P-tetraco + 0.0005 1-acylglycerol-3P-trico + 0.0005 1-acylglycerol-3P-tridec -> 1-acylglycerol-3P-LD-PS pool (liver tissue)  (cytosol)
   Evidence: PMID 16137926

33. 1-acylglycerol-3P-LD-PI pool (liver tissue) formation
   0.0005 1-acylglycerol-3P-10,13,16,19-doco + 0.0005 1-acylglycerol-3P-10,13,16-docosa + 0.0005 1-acylglycerol-3P-10-heptade + 0.0005 1-acylglycerol-3P-11,14,17-eico + 0.0005 1-acylglycerol-3P-11,14-eicosa + 0.0005 1-acylglycerol-3P-11-docose + 0.0005 1-acylglycerol-3P-11-eico + 0.0005 1-acylglycerol-3P-12,15,18,21-tetra + 0.0005 1-acylglycerol-3P-13,16,19-doco + 0.0005 1-acylglycerol-3P-13,16-docosa + 0.0005 1-acylglycerol-3P-13-docose + 0.0005 1-acylglycerol-3P-13-eicose + 0.0005 1-acylglycerol-3P-13-octade + 0.0005 1-acylglycerol-3P-15-tetra + 0.0269 1-acylglycerol-3P-4,7,10,13,16,19-doco + 0.0124 1-acylglycerol-3P-4,7,10,13,16-docosa + 0.0043 1-acylglycerol-3P-5,8,11,14,17-eico + 0.0005 1-acylglycerol-3P-5,8,11-eico + 0.0005 1-acylglycerol-3P-5-tetrade + 0.0005 1-acylglycerol-3P-6,9,12,15,18,21-tetra + 0.0005 1-acylglycerol-3P-6,9,12,15,18-tetraco + 0.0027 1-acylglycerol-3P-6,9,12,15-octa + 0.0005 1-acylglycerol-3P-6,9-octa + 0.0101 1-acylglycerol-3P-7,10,13,16,19-docosa + 0.0031 1-acylglycerol-3P-7,10,13,16-docosa + 0.0053 1-acylglycerol-3P-7-hexade + 0.0005 1-acylglycerol-3P-7-octade + 0.0005 1-acylglycerol-3P-7-tetrade + 0.0179 1-acylglycerol-3P-8,11,14,17-eico + 0.0005 1-acylglycerol-3P-8,11-eico + 0.0005 1-acylglycerol-3P-9,12,15,18,21-tetra + 0.0005 1-acylglycerol-3P-9,12,15,18-tetraco + 0.0005 1-acylglycerol-3P-9-eicose + 0.0005 1-acylglycerol-3P-9-heptade + 0.0005 1-acylglycerol-3P-9-octade + 0.0005 1-acylglycerol-3P-9-tetrade + 0.2118 1-acylglycerol-3P-arach + 0.0266 1-acylglycerol-3P-cis-vac + 0.0228 1-acylglycerol-3P-dihomo-gamma + 0.0005 1-acylglycerol-3P-docosa + 0.0005 1-acylglycerol-3P-eico + 0.0012 1-acylglycerol-3P-gamma-lin + 0.0005 1-acylglycerol-3P-heneico + 0.0005 1-acylglycerol-3P-heptade + 0.0005 1-acylglycerol-3P-hexacosa + 0.0005 1-acylglycerol-3P-hexecose + 0.0005 1-acylglycerol-3P-laur + 0.0678 1-acylglycerol-3P-lin + 0.0019 1-acylglycerol-3P-linolen + 0.0056 1-acylglycerol-3P-myrist + 0.0005 1-acylglycerol-3P-nanode + 0.136 1-acylglycerol-3P-ol + 0.0678 1-acylglycerol-3P-palm + 0.0005 1-acylglycerol-3P-palmn + 0.0005 1-acylglycerol-3P-pentade + 0.3553 1-acylglycerol-3P-stea + 0.0005 1-acylglycerol-3P-tetraco + 0.0005 1-acylglycerol-3P-trico + 0.0005 1-acylglycerol-3P-tridec -> 1-acylglycerol-3P-LD-PI pool (liver tissue)  (cytosol)
   Evidence: PMID 16137927

34. 1-acylglycerol-3P-LD-SM pool (liver tissue) formation
   0.002 1-acylglycerol-3P-10,13,16,19-doco + 0.002 1-acylglycerol-3P-10,13,16-docosa + 0.002 1-acylglycerol-3P-10-heptade + 0.002 1-acylglycerol-3P-11,14,17-eico + 0.002 1-acylglycerol-3P-11,14-eicosa + 0.002 1-acylglycerol-3P-11-docose + 0.002 1-acylglycerol-3P-11-eico + 0.002 1-acylglycerol-3P-12,15,18,21-tetra + 0.002 1-acylglycerol-3P-13,16,19-doco + 0.002 1-acylglycerol-3P-13,16-docosa + 0.002 1-acylglycerol-3P-13-docose + 0.002 1-acylglycerol-3P-13-eicose + 0.002 1-acylglycerol-3P-13-octade + 0.002 1-acylglycerol-3P-15-tetra + 0.003 1-acylglycerol-3P-4,7,10,13,16,19-doco + 0.002 1-acylglycerol-3P-4,7,10,13,16-docosa + 0.0068 1-acylglycerol-3P-5,8,11,14,17-eico + 0.002 1-acylglycerol-3P-5,8,11-eico + 0.002 1-acylglycerol-3P-5-tetrade + 0.002 1-acylglycerol-3P-6,9,12,15,18,21-tetra + 0.002 1-acylglycerol-3P-6,9,12,15,18-tetraco + 0.002 1-acylglycerol-3P-6,9,12,15-octa + 0.002 1-acylglycerol-3P-6,9-octa + 0.002 1-acylglycerol-3P-7,10,13,16,19-docosa + 0.002 1-acylglycerol-3P-7,10,13,16-docosa + 0.0358 1-acylglycerol-3P-7-hexade + 0.002 1-acylglycerol-3P-7-octade + 0.002 1-acylglycerol-3P-7-tetrade + 0.002 1-acylglycerol-3P-8,11,14,17-eico + 0.002 1-acylglycerol-3P-8,11-eico + 0.002 1-acylglycerol-3P-9,12,15,18,21-tetra + 0.002 1-acylglycerol-3P-9,12,15,18-tetraco + 0.002 1-acylglycerol-3P-9-eicose + 0.002 1-acylglycerol-3P-9-heptade + 0.002 1-acylglycerol-3P-9-octade + 0.002 1-acylglycerol-3P-9-tetrade + 0.0136 1-acylglycerol-3P-arach + 0.0453 1-acylglycerol-3P-cis-vac + 0.002 1-acylglycerol-3P-dihomo-gamma + 0.002 1-acylglycerol-3P-docosa + 0.002 1-acylglycerol-3P-eico + 0.002 1-acylglycerol-3P-gamma-lin + 0.002 1-acylglycerol-3P-heneico + 0.002 1-acylglycerol-3P-heptade + 0.002 1-acylglycerol-3P-hexacosa + 0.002 1-acylglycerol-3P-hexecose + 0.002 1-acylglycerol-3P-laur + 0.025 1-acylglycerol-3P-lin + 0.0075 1-acylglycerol-3P-linolen + 0.011 1-acylglycerol-3P-myrist + 0.002 1-acylglycerol-3P-nanode + 0.061 1-acylglycerol-3P-ol + 0.557 1-acylglycerol-3P-palm + 0.002 1-acylglycerol-3P-palmn + 0.002 1-acylglycerol-3P-pentade + 0.138 1-acylglycerol-3P-stea + 0.002 1-acylglycerol-3P-tetraco + 0.002 1-acylglycerol-3P-trico + 0.002 1-acylglycerol-3P-tridec -> 1-acylglycerol-3P-LD-SM pool (liver tissue)  (cytosol)
   Evidence: PMID 16137928

35. 1-acylglycerol-3P-bile-PC pool formation
   0.0001 1-acylglycerol-3P-10,13,16,19-doco + 0.0001 1-acylglycerol-3P-10,13,16-docosa + 0.0001 1-acylglycerol-3P-10-heptade + 0.0001 1-acylglycerol-3P-11,14,17-eico + 0.0001 1-acylglycerol-3P-11,14-eicosa + 0.0001 1-acylglycerol-3P-11-docose + 0.0001 1-acylglycerol-3P-11-eico + 0.0001 1-acylglycerol-3P-12,15,18,21-tetra + 0.0001 1-acylglycerol-3P-13,16,19-doco + 0.0001 1-acylglycerol-3P-13,16-docosa + 0.0001 1-acylglycerol-3P-13-docose + 0.0001 1-acylglycerol-3P-13-eicose + 0.0001 1-acylglycerol-3P-13-octade + 0.0001 1-acylglycerol-3P-15-tetra + 0.0081 1-acylglycerol-3P-4,7,10,13,16,19-doco + 0.0016 1-acylglycerol-3P-4,7,10,13,16-docosa + 0.0003 1-acylglycerol-3P-5,8,11,14,17-eico + 0.0001 1-acylglycerol-3P-5,8,11-eico + 0.0001 1-acylglycerol-3P-5-tetrade + 0.0001 1-acylglycerol-3P-6,9,12,15,18,21-tetra + 0.0001 1-acylglycerol-3P-6,9,12,15,18-tetraco + 0.0025 1-acylglycerol-3P-6,9,12,15-octa + 0.0001 1-acylglycerol-3P-6,9-octa + 0.0018 1-acylglycerol-3P-7,10,13,16,19-docosa + 0.0032 1-acylglycerol-3P-7,10,13,16-docosa + 0.0229 1-acylglycerol-3P-7-hexade + 0.0001 1-acylglycerol-3P-7-octade + 0.0001 1-acylglycerol-3P-7-tetrade + 0.0001 1-acylglycerol-3P-8,11,14,17-eico + 0.0001 1-acylglycerol-3P-8,11-eico + 0.0001 1-acylglycerol-3P-9,12,15,18,21-tetra + 0.0001 1-acylglycerol-3P-9,12,15,18-tetraco + 0.0001 1-acylglycerol-3P-9-eicose + 0.0001 1-acylglycerol-3P-9-heptade + 0.0001 1-acylglycerol-3P-9-octade + 0.0001 1-acylglycerol-3P-9-tetrade + 0.0521 1-acylglycerol-3P-arach + 0.0217 1-acylglycerol-3P-cis-vac + 0.0023 1-acylglycerol-3P-dihomo-gamma + 0.0001 1-acylglycerol-3P-docosa + 0.0001 1-acylglycerol-3P-eico + 0.003 1-acylglycerol-3P-gamma-lin + 0.0001 1-acylglycerol-3P-heneico + 0.0001 1-acylglycerol-3P-heptade + 0.0001 1-acylglycerol-3P-hexacosa + 0.0001 1-acylglycerol-3P-hexecose + 0.0001 1-acylglycerol-3P-laur + 0.281 1-acylglycerol-3P-lin + 0.0119 1-acylglycerol-3P-linolen + 0.0024 1-acylglycerol-3P-myrist + 0.0001 1-acylglycerol-3P-nanode + 0.4226 1-acylglycerol-3P-ol + 0.12 1-acylglycerol-3P-palm + 0.0001 1-acylglycerol-3P-palmn + 0.0001 1-acylglycerol-3P-pentade + 0.0384 1-acylglycerol-3P-stea + 0.0001 1-acylglycerol-3P-tetraco + 0.0001 1-acylglycerol-3P-trico + 0.0001 1-acylglycerol-3P-tridec -> 1-acylglycerol-3P-bile-PC pool  (cytosol)
   Evidence: PMID 3111757

36. acyl-CoA pool formation and breakdown
   acyl-CoA pool <-> 0.0004 (10Z)-heptadecenoyl-CoA + 0.0004 (11Z)-docosenoyl-CoA + 0.0004 (11Z)-eicosenoyl-CoA + 0.0004 (11Z,14Z)-eicosadienoyl-CoA + 0.0004 (11Z,14Z,17Z)-eicosatrienoyl-CoA + 0.0004 (13Z)-docosenoyl-CoA + 0.0004 (13Z)-eicosenoyl-CoA + 0.0004 (13Z)-octadecenoyl-CoA + 0.0004 (13Z,16Z)-docosadienoyl-CoA + 0.0004 (15Z)-tetracosenoyl-CoA + 0.0038 (4Z,7Z,10Z,13Z,16Z)-docosapentaenoyl-CoA + 0.0278 (4Z,7Z,10Z,13Z,16Z,19Z)-docosahexaenoyl-CoA + 0.0004 (5Z,8Z,11Z)-eicosatrienoyl-CoA + 0.0116 (5Z,8Z,11Z,14Z,17Z)-eicosapentaenoyl-CoA + 0.0004 (6Z,9Z)-octadecadienoyl-CoA + 0.0025 (6Z,9Z,12Z,15Z)-octadecatetraenoyl-CoA + 0.0004 (6Z,9Z,12Z,15Z,18Z)-tetracosapentaenoyl-CoA + 0.0004 (6Z,9Z,12Z,15Z,18Z,21Z)-tetracosahexaenoyl-CoA + 0.0004 (7Z)-octadecenoyl-CoA + 0.0004 (7Z)-tetradecenoyl-CoA + 0.0014 (7Z,10Z,13Z,16Z)-docosatetraenoyl-CoA + 0.0059 (7Z,10Z,13Z,16Z,19Z)-docosapentaenoyl-CoA + 0.0004 (8Z,11Z)-eicosadienoyl-CoA + 0.0115 (8Z,11Z,14Z,17Z)-eicosatetraenoyl-CoA + 0.0004 (9E)-octadecenoyl-CoA + 0.0004 (9E)-tetradecenoyl-CoA + 0.0004 (9Z,12Z,15Z,18Z)-tetracosatetraenoyl-CoA + 0.0004 (9Z,12Z,15Z,18Z,21Z)-tetracosapentaenoyl-CoA + 0.0004 10,13,16,19-docosatetraenoyl-CoA + 0.0004 10,13,16-docosatrienoyl-CoA + 0.0004 12,15,18,21-tetracosatetraenoyl-CoA + 0.0004 13,16,19-docosatrienoyl-CoA + 0.0004 5-tetradecenoyl-CoA + 0.0004 7-hexadecenoyl-CoA + 0.0004 9-eicosenoyl-CoA + 0.0004 9-heptadecenoyl-CoA + 0.1083 arachidonoyl-CoA + 0.025 cis-vaccenoyl-CoA + 0.0215 dihomo-gamma-linolenoyl-CoA + 0.0004 docosanoyl-CoA + 0.0004 eicosanoyl-CoA + 0.0029 gamma-linolenoyl-CoA + 0.0004 heneicosanoyl-CoA + 0.0004 heptadecanoyl-CoA + 0.0004 hexacosanoyl-CoA + 0.0004 hexacosenoyl-CoA + 0.0004 lauroyl-CoA + 0.0084 linolenoyl-CoA + 0.1915 linoleoyl-CoA + 0.0133 myristoyl-CoA + 0.0004 nonadecanoyl-CoA + 0.1545 oleoyl-CoA + 0.0219 palmitoleoyl-CoA + 0.222 palmitoyl-CoA + 0.0004 pentadecanoyl-CoA + 0.1498 stearoyl-CoA + 0.0004 tetracosanoyl-CoA + 0.0004 tricosanoyl-CoA + 0.0004 tridecanoyl-CoA  (cytosol)

37. acyl-CoA-CL pool (liver tissue) formation
   0.0001 (10Z)-heptadecenoyl-CoA + 0.0001 (11Z)-docosenoyl-CoA + 0.0001 (11Z)-eicosenoyl-CoA + 0.0001 (11Z,14Z)-eicosadienoyl-CoA + 0.0001 (11Z,14Z,17Z)-eicosatrienoyl-CoA + 0.0001 (13Z)-docosenoyl-CoA + 0.0001 (13Z)-eicosenoyl-CoA + 0.0001 (13Z)-octadecenoyl-CoA + 0.0001 (13Z,16Z)-docosadienoyl-CoA + 0.0001 (15Z)-tetracosenoyl-CoA + 0.0008 (4Z,7Z,10Z,13Z,16Z)-docosapentaenoyl-CoA + 0.0268 (4Z,7Z,10Z,13Z,16Z,19Z)-docosahexaenoyl-CoA + 0.0001 (5Z,8Z,11Z)-eicosatrienoyl-CoA + 0.0068 (5Z,8Z,11Z,14Z,17Z)-eicosapentaenoyl-CoA + 0.0001 (6Z,9Z)-octadecadienoyl-CoA + 0.0024 (6Z,9Z,12Z,15Z)-octadecatetraenoyl-CoA + 0.0001 (6Z,9Z,12Z,15Z,18Z)-tetracosapentaenoyl-CoA + 0.0001 (6Z,9Z,12Z,15Z,18Z,21Z)-tetracosahexaenoyl-CoA + 0.0001 (7Z)-octadecenoyl-CoA + 0.0001 (7Z)-tetradecenoyl-CoA + 0.0008 (7Z,10Z,13Z,16Z)-docosatetraenoyl-CoA + 0.0053 (7Z,10Z,13Z,16Z,19Z)-docosapentaenoyl-CoA + 0.0001 (8Z,11Z)-eicosadienoyl-CoA + 0.0001 (8Z,11Z,14Z,17Z)-eicosatetraenoyl-CoA + 0.0001 (9E)-octadecenoyl-CoA + 0.0001 (9E)-tetradecenoyl-CoA + 0.0001 (9Z,12Z,15Z,18Z)-tetracosatetraenoyl-CoA + 0.0001 (9Z,12Z,15Z,18Z,21Z)-tetracosapentaenoyl-CoA + 0.0001 10,13,16,19-docosatetraenoyl-CoA + 0.0001 10,13,16-docosatrienoyl-CoA + 0.0001 12,15,18,21-tetracosatetraenoyl-CoA + 0.0001 13,16,19-docosatrienoyl-CoA + 0.0001 5-tetradecenoyl-CoA + 0.0288 7-hexadecenoyl-CoA + 0.0001 9-eicosenoyl-CoA + 0.0001 9-heptadecenoyl-CoA + 0.0544 arachidonoyl-CoA + 0.0241 cis-vaccenoyl-CoA + 0.0091 dihomo-gamma-linolenoyl-CoA + 0.0001 docosanoyl-CoA + 0.0001 eicosanoyl-CoA + 0.0048 gamma-linolenoyl-CoA + 0.0001 heneicosanoyl-CoA + 0.0001 heptadecanoyl-CoA + 0.0001 hexacosanoyl-CoA + 0.0001 hexacosenoyl-CoA + 0.0001 lauroyl-CoA + 0.0031 linolenoyl-CoA + 0.16 linoleoyl-CoA + 0.0174 myristoyl-CoA + 0.0001 nonadecanoyl-CoA + 0.2632 oleoyl-CoA + 0.0001 palmitoleoyl-CoA + 0.27 palmitoyl-CoA + 0.0001 pentadecanoyl-CoA + 0.118 stearoyl-CoA + 0.0001 tetracosanoyl-CoA + 0.0001 tricosanoyl-CoA + 0.0001 tridecanoyl-CoA -> acyl-CoA-CL pool (liver tissue)  (cytosol)
   Evidence: PMID 1550861

38. acyl-CoA-LD-TG2 pool (liver tissue) formation
   0.0001 (10Z)-heptadecenoyl-CoA + 0.0001 (11Z)-docosenoyl-CoA + 0.0001 (11Z)-eicosenoyl-CoA + 0.0001 (11Z,14Z)-eicosadienoyl-CoA + 0.0001 (11Z,14Z,17Z)-eicosatrienoyl-CoA + 0.0001 (13Z)-docosenoyl-CoA + 0.0001 (13Z)-eicosenoyl-CoA + 0.0001 (13Z)-octadecenoyl-CoA + 0.0001 (13Z,16Z)-docosadienoyl-CoA + 0.0001 (15Z)-tetracosenoyl-CoA + 0.0016 (4Z,7Z,10Z,13Z,16Z)-docosapentaenoyl-CoA + 0.0081 (4Z,7Z,10Z,13Z,16Z,19Z)-docosahexaenoyl-CoA + 0.0001 (5Z,8Z,11Z)-eicosatrienoyl-CoA + 0.0003 (5Z,8Z,11Z,14Z,17Z)-eicosapentaenoyl-CoA + 0.0001 (6Z,9Z)-octadecadienoyl-CoA + 0.0025 (6Z,9Z,12Z,15Z)-octadecatetraenoyl-CoA + 0.0001 (6Z,9Z,12Z,15Z,18Z)-tetracosapentaenoyl-CoA + 0.0001 (6Z,9Z,12Z,15Z,18Z,21Z)-tetracosahexaenoyl-CoA + 0.0001 (7Z)-octadecenoyl-CoA + 0.0001 (7Z)-tetradecenoyl-CoA + 0.0032 (7Z,10Z,13Z,16Z)-docosatetraenoyl-CoA + 0.0018 (7Z,10Z,13Z,16Z,19Z)-docosapentaenoyl-CoA + 0.0001 (8Z,11Z)-eicosadienoyl-CoA + 0.0001 (8Z,11Z,14Z,17Z)-eicosatetraenoyl-CoA + 0.0001 (9E)-octadecenoyl-CoA + 0.0001 (9E)-tetradecenoyl-CoA + 0.0001 (9Z,12Z,15Z,18Z)-tetracosatetraenoyl-CoA + 0.0001 (9Z,12Z,15Z,18Z,21Z)-tetracosapentaenoyl-CoA + 0.0001 10,13,16,19-docosatetraenoyl-CoA + 0.0001 10,13,16-docosatrienoyl-CoA + 0.0001 12,15,18,21-tetracosatetraenoyl-CoA + 0.0001 13,16,19-docosatrienoyl-CoA + 0.0001 5-tetradecenoyl-CoA + 0.0229 7-hexadecenoyl-CoA + 0.0001 9-eicosenoyl-CoA + 0.0001 9-heptadecenoyl-CoA + 0.0521 arachidonoyl-CoA + 0.0217 cis-vaccenoyl-CoA + 0.0023 dihomo-gamma-linolenoyl-CoA + 0.0001 docosanoyl-CoA + 0.0001 eicosanoyl-CoA + 0.003 gamma-linolenoyl-CoA + 0.0001 heneicosanoyl-CoA + 0.0001 heptadecanoyl-CoA + 0.0001 hexacosanoyl-CoA + 0.0001 hexacosenoyl-CoA + 0.0001 lauroyl-CoA + 0.0119 linolenoyl-CoA + 0.281 linoleoyl-CoA + 0.0024 myristoyl-CoA + 0.0001 nonadecanoyl-CoA + 0.4226 oleoyl-CoA + 0.0001 palmitoleoyl-CoA + 0.12 palmitoyl-CoA + 0.0001 pentadecanoyl-CoA + 0.0384 stearoyl-CoA + 0.0001 tetracosanoyl-CoA + 0.0001 tricosanoyl-CoA + 0.0001 tridecanoyl-CoA -> acyl-CoA-LD-TG2 pool (liver tissue)  (cytosol)
   Evidence: PMID 16137923

39. acyl-CoA-LD-TG3 pool (liver tissue) formation
   0.0001 (10Z)-heptadecenoyl-CoA + 0.0001 (11Z)-docosenoyl-CoA + 0.0001 (11Z)-eicosenoyl-CoA + 0.0001 (11Z,14Z)-eicosadienoyl-CoA + 0.0001 (11Z,14Z,17Z)-eicosatrienoyl-CoA + 0.0001 (13Z)-docosenoyl-CoA + 0.0001 (13Z)-eicosenoyl-CoA + 0.0001 (13Z)-octadecenoyl-CoA + 0.0001 (13Z,16Z)-docosadienoyl-CoA + 0.0001 (15Z)-tetracosenoyl-CoA + 0.0011 (4Z,7Z,10Z,13Z,16Z)-docosapentaenoyl-CoA + 0.0221 (4Z,7Z,10Z,13Z,16Z,19Z)-docosahexaenoyl-CoA + 0.0001 (5Z,8Z,11Z)-eicosatrienoyl-CoA + 0.0035 (5Z,8Z,11Z,14Z,17Z)-eicosapentaenoyl-CoA + 0.0001 (6Z,9Z)-octadecadienoyl-CoA + 0.0026 (6Z,9Z,12Z,15Z)-octadecatetraenoyl-CoA + 0.0001 (6Z,9Z,12Z,15Z,18Z)-tetracosapentaenoyl-CoA + 0.0001 (6Z,9Z,12Z,15Z,18Z,21Z)-tetracosahexaenoyl-CoA + 0.0001 (7Z)-octadecenoyl-CoA + 0.0001 (7Z)-tetradecenoyl-CoA + 0.0022 (7Z,10Z,13Z,16Z)-docosatetraenoyl-CoA + 0.0038 (7Z,10Z,13Z,16Z,19Z)-docosapentaenoyl-CoA + 0.0001 (8Z,11Z)-eicosadienoyl-CoA + 0.0001 (8Z,11Z,14Z,17Z)-eicosatetraenoyl-CoA + 0.0001 (9E)-octadecenoyl-CoA + 0.0001 (9E)-tetradecenoyl-CoA + 0.0001 (9Z,12Z,15Z,18Z)-tetracosatetraenoyl-CoA + 0.0001 (9Z,12Z,15Z,18Z,21Z)-tetracosapentaenoyl-CoA + 0.0001 10,13,16,19-docosatetraenoyl-CoA + 0.0001 10,13,16-docosatrienoyl-CoA + 0.0001 12,15,18,21-tetracosatetraenoyl-CoA + 0.0001 13,16,19-docosatrienoyl-CoA + 0.0001 5-tetradecenoyl-CoA + 0.014 7-hexadecenoyl-CoA + 0.0001 9-eicosenoyl-CoA + 0.0001 9-heptadecenoyl-CoA + 0.0264 arachidonoyl-CoA + 0.0194 cis-vaccenoyl-CoA + 0.0141 dihomo-gamma-linolenoyl-CoA + 0.0001 docosanoyl-CoA + 0.0001 eicosanoyl-CoA + 0.0081 gamma-linolenoyl-CoA + 0.0001 heneicosanoyl-CoA + 0.0001 heptadecanoyl-CoA + 0.0001 hexacosanoyl-CoA + 0.0001 hexacosenoyl-CoA + 0.0001 lauroyl-CoA + 0.0023 linolenoyl-CoA + 0.278 linoleoyl-CoA + 0.003 myristoyl-CoA + 0.0001 nonadecanoyl-CoA + 0.4519 oleoyl-CoA + 0.0001 palmitoleoyl-CoA + 0.0849 palmitoyl-CoA + 0.0001 pentadecanoyl-CoA + 0.0584 stearoyl-CoA + 0.0001 tetracosanoyl-CoA + 0.0001 tricosanoyl-CoA + 0.0001 tridecanoyl-CoA -> acyl-CoA-LD-TG3 pool (liver tissue)  (cytosol)
   Evidence: PMID 16137924

40. acyl-CoA-LD-PC pool (liver tissue) formation
   0.0005 (10Z)-heptadecenoyl-CoA + 0.0005 (11Z)-docosenoyl-CoA + 0.0005 (11Z)-eicosenoyl-CoA + 0.0005 (11Z,14Z)-eicosadienoyl-CoA + 0.0005 (11Z,14Z,17Z)-eicosatrienoyl-CoA + 0.0005 (13Z)-docosenoyl-CoA + 0.0005 (13Z)-eicosenoyl-CoA + 0.0005 (13Z)-octadecenoyl-CoA + 0.0005 (13Z,16Z)-docosadienoyl-CoA + 0.0005 (15Z)-tetracosenoyl-CoA + 0.0039 (4Z,7Z,10Z,13Z,16Z)-docosapentaenoyl-CoA + 0.0252 (4Z,7Z,10Z,13Z,16Z,19Z)-docosahexaenoyl-CoA + 0.0005 (5Z,8Z,11Z)-eicosatrienoyl-CoA + 0.0109 (5Z,8Z,11Z,14Z,17Z)-eicosapentaenoyl-CoA + 0.0005 (6Z,9Z)-octadecadienoyl-CoA + 0.0026 (6Z,9Z,12Z,15Z)-octadecatetraenoyl-CoA + 0.0005 (6Z,9Z,12Z,15Z,18Z)-tetracosapentaenoyl-CoA + 0.0005 (6Z,9Z,12Z,15Z,18Z,21Z)-tetracosahexaenoyl-CoA + 0.0005 (7Z)-octadecenoyl-CoA + 0.0005 (7Z)-tetradecenoyl-CoA + 0.0011 (7Z,10Z,13Z,16Z)-docosatetraenoyl-CoA + 0.0056 (7Z,10Z,13Z,16Z,19Z)-docosapentaenoyl-CoA + 0.0005 (8Z,11Z)-eicosadienoyl-CoA + 0.0178 (8Z,11Z,14Z,17Z)-eicosatetraenoyl-CoA + 0.0005 (9E)-octadecenoyl-CoA + 0.0005 (9E)-tetradecenoyl-CoA + 0.0005 (9Z,12Z,15Z,18Z)-tetracosatetraenoyl-CoA + 0.0005 (9Z,12Z,15Z,18Z,21Z)-tetracosapentaenoyl-CoA + 0.0005 10,13,16,19-docosatetraenoyl-CoA + 0.0005 10,13,16-docosatrienoyl-CoA + 0.0005 12,15,18,21-tetracosatetraenoyl-CoA + 0.0005 13,16,19-docosatrienoyl-CoA + 0.0005 5-tetradecenoyl-CoA + 0.0105 7-hexadecenoyl-CoA + 0.0005 9-eicosenoyl-CoA + 0.0005 9-heptadecenoyl-CoA + 0.0709 arachidonoyl-CoA + 0.0271 cis-vaccenoyl-CoA + 0.0228 dihomo-gamma-linolenoyl-CoA + 0.0005 docosanoyl-CoA + 0.0005 eicosanoyl-CoA + 0.0036 gamma-linolenoyl-CoA + 0.0005 heneicosanoyl-CoA + 0.0005 heptadecanoyl-CoA + 0.0005 hexacosanoyl-CoA + 0.0005 hexacosenoyl-CoA + 0.0005 lauroyl-CoA + 0.0047 linolenoyl-CoA + 0.2479 linoleoyl-CoA + 0.0054 myristoyl-CoA + 0.0005 nonadecanoyl-CoA + 0.1143 oleoyl-CoA + 0.0005 palmitoleoyl-CoA + 0.2781 palmitoyl-CoA + 0.0005 pentadecanoyl-CoA + 0.1271 stearoyl-CoA + 0.0005 tetracosanoyl-CoA + 0.0005 tricosanoyl-CoA + 0.0005 tridecanoyl-CoA -> acyl-CoA-LD-PC pool (liver tissue)  (cytosol)
   Evidence: PMID 16137925

41. acyl-CoA-LD-PE pool (liver tissue) formation
   0.0005 (10Z)-heptadecenoyl-CoA + 0.0005 (11Z)-docosenoyl-CoA + 0.0005 (11Z)-eicosenoyl-CoA + 0.0005 (11Z,14Z)-eicosadienoyl-CoA + 0.0005 (11Z,14Z,17Z)-eicosatrienoyl-CoA + 0.0005 (13Z)-docosenoyl-CoA + 0.0005 (13Z)-eicosenoyl-CoA + 0.0005 (13Z)-octadecenoyl-CoA + 0.0005 (13Z,16Z)-docosadienoyl-CoA + 0.0005 (15Z)-tetracosenoyl-CoA + 0.0052 (4Z,7Z,10Z,13Z,16Z)-docosapentaenoyl-CoA + 0.0459 (4Z,7Z,10Z,13Z,16Z,19Z)-docosahexaenoyl-CoA + 0.0005 (5Z,8Z,11Z)-eicosatrienoyl-CoA + 0.0221 (5Z,8Z,11Z,14Z,17Z)-eicosapentaenoyl-CoA + 0.0005 (6Z,9Z)-octadecadienoyl-CoA + 0.0025 (6Z,9Z,12Z,15Z)-octadecatetraenoyl-CoA + 0.0005 (6Z,9Z,12Z,15Z,18Z)-tetracosapentaenoyl-CoA + 0.0005 (6Z,9Z,12Z,15Z,18Z,21Z)-tetracosahexaenoyl-CoA + 0.0005 (7Z)-octadecenoyl-CoA + 0.0005 (7Z)-tetradecenoyl-CoA + 0.0007 (7Z,10Z,13Z,16Z)-docosatetraenoyl-CoA + 0.0067 (7Z,10Z,13Z,16Z,19Z)-docosapentaenoyl-CoA + 0.0005 (8Z,11Z)-eicosadienoyl-CoA + 0.0163 (8Z,11Z,14Z,17Z)-eicosatetraenoyl-CoA + 0.0005 (9E)-octadecenoyl-CoA + 0.0005 (9E)-tetradecenoyl-CoA + 0.0005 (9Z,12Z,15Z,18Z)-tetracosatetraenoyl-CoA + 0.0005 (9Z,12Z,15Z,18Z,21Z)-tetracosapentaenoyl-CoA + 0.0005 10,13,16,19-docosatetraenoyl-CoA + 0.0005 10,13,16-docosatrienoyl-CoA + 0.0005 12,15,18,21-tetracosatetraenoyl-CoA + 0.0005 13,16,19-docosatrienoyl-CoA + 0.0005 5-tetradecenoyl-CoA + 0.0327 7-hexadecenoyl-CoA + 0.0005 9-eicosenoyl-CoA + 0.0005 9-heptadecenoyl-CoA + 0.2125 arachidonoyl-CoA + 0.0285 cis-vaccenoyl-CoA + 0.0411 dihomo-gamma-linolenoyl-CoA + 0.0005 docosanoyl-CoA + 0.0005 eicosanoyl-CoA + 0.0011 gamma-linolenoyl-CoA + 0.0005 heneicosanoyl-CoA + 0.0005 heptadecanoyl-CoA + 0.0005 hexacosanoyl-CoA + 0.0005 hexacosenoyl-CoA + 0.0005 lauroyl-CoA + 0.0166 linolenoyl-CoA + 0.1312 linoleoyl-CoA + 0.0319 myristoyl-CoA + 0.0005 nonadecanoyl-CoA + 0.0619 oleoyl-CoA + 0.0005 palmitoleoyl-CoA + 0.1243 palmitoyl-CoA + 0.0005 pentadecanoyl-CoA + 0.1983 stearoyl-CoA + 0.0005 tetracosanoyl-CoA + 0.0005 tricosanoyl-CoA + 0.0005 tridecanoyl-CoA -> acyl-CoA-LD-PE pool (liver tissue)  (cytosol)
   Evidence: PMID 16137926

42. acyl-CoA-LD-PS pool (liver tissue) formation
   0.0005 (10Z)-heptadecenoyl-CoA + 0.0005 (11Z)-docosenoyl-CoA + 0.0005 (11Z)-eicosenoyl-CoA + 0.0005 (11Z,14Z)-eicosadienoyl-CoA + 0.0005 (11Z,14Z,17Z)-eicosatrienoyl-CoA + 0.0005 (13Z)-docosenoyl-CoA + 0.0005 (13Z)-eicosenoyl-CoA + 0.0005 (13Z)-octadecenoyl-CoA + 0.0005 (13Z,16Z)-docosadienoyl-CoA + 0.0005 (15Z)-tetracosenoyl-CoA + 0.0055 (4Z,7Z,10Z,13Z,16Z)-docosapentaenoyl-CoA + 0.0931 (4Z,7Z,10Z,13Z,16Z,19Z)-docosahexaenoyl-CoA + 0.0005 (5Z,8Z,11Z)-eicosatrienoyl-CoA + 0.0286 (5Z,8Z,11Z,14Z,17Z)-eicosapentaenoyl-CoA + 0.0005 (6Z,9Z)-octadecadienoyl-CoA + 0.0025 (6Z,9Z,12Z,15Z)-octadecatetraenoyl-CoA + 0.0005 (6Z,9Z,12Z,15Z,18Z)-tetracosapentaenoyl-CoA + 0.0005 (6Z,9Z,12Z,15Z,18Z,21Z)-tetracosahexaenoyl-CoA + 0.0005 (7Z)-octadecenoyl-CoA + 0.0005 (7Z)-tetradecenoyl-CoA + 0.0043 (7Z,10Z,13Z,16Z)-docosatetraenoyl-CoA + 0.0329 (7Z,10Z,13Z,16Z,19Z)-docosapentaenoyl-CoA + 0.0005 (8Z,11Z)-eicosadienoyl-CoA + 0.0174 (8Z,11Z,14Z,17Z)-eicosatetraenoyl-CoA + 0.0005 (9E)-octadecenoyl-CoA + 0.0005 (9E)-tetradecenoyl-CoA + 0.0005 (9Z,12Z,15Z,18Z)-tetracosatetraenoyl-CoA + 0.0005 (9Z,12Z,15Z,18Z,21Z)-tetracosapentaenoyl-CoA + 0.0005 10,13,16,19-docosatetraenoyl-CoA + 0.0005 10,13,16-docosatrienoyl-CoA + 0.0005 12,15,18,21-tetracosatetraenoyl-CoA + 0.0005 13,16,19-docosatrienoyl-CoA + 0.0005 5-tetradecenoyl-CoA + 0.0058 7-hexadecenoyl-CoA + 0.0005 9-eicosenoyl-CoA + 0.0005 9-heptadecenoyl-CoA + 0.2005 arachidonoyl-CoA + 0.0131 cis-vaccenoyl-CoA + 0.0089 dihomo-gamma-linolenoyl-CoA + 0.0005 docosanoyl-CoA + 0.0005 eicosanoyl-CoA + 0.0011 gamma-linolenoyl-CoA + 0.0005 heneicosanoyl-CoA + 0.0005 heptadecanoyl-CoA + 0.0005 hexacosanoyl-CoA + 0.0005 hexacosenoyl-CoA + 0.0005 lauroyl-CoA + 0.0035 linolenoyl-CoA + 0.0177 linoleoyl-CoA + 0.0055 myristoyl-CoA + 0.0005 nonadecanoyl-CoA + 0.0323 oleoyl-CoA + 0.0005 palmitoleoyl-CoA + 0.0337 palmitoyl-CoA + 0.0005 pentadecanoyl-CoA + 0.4731 stearoyl-CoA + 0.0005 tetracosanoyl-CoA + 0.0005 tricosanoyl-CoA + 0.0005 tridecanoyl-CoA -> acyl-CoA-LD-PS pool (liver tissue)  (cytosol)
   Evidence: PMID 16137927

43. acyl-CoA-LD-PI pool (liver tissue) formation
   0.0005 (10Z)-heptadecenoyl-CoA + 0.0005 (11Z)-docosenoyl-CoA + 0.0005 (11Z)-eicosenoyl-CoA + 0.0005 (11Z,14Z)-eicosadienoyl-CoA + 0.0005 (11Z,14Z,17Z)-eicosatrienoyl-CoA + 0.0005 (13Z)-docosenoyl-CoA + 0.0005 (13Z)-eicosenoyl-CoA + 0.0005 (13Z)-octadecenoyl-CoA + 0.0005 (13Z,16Z)-docosadienoyl-CoA + 0.0005 (15Z)-tetracosenoyl-CoA + 0.0124 (4Z,7Z,10Z,13Z,16Z)-docosapentaenoyl-CoA + 0.0269 (4Z,7Z,10Z,13Z,16Z,19Z)-docosahexaenoyl-CoA + 0.0005 (5Z,8Z,11Z)-eicosatrienoyl-CoA + 0.0043 (5Z,8Z,11Z,14Z,17Z)-eicosapentaenoyl-CoA + 0.0005 (6Z,9Z)-octadecadienoyl-CoA + 0.0027 (6Z,9Z,12Z,15Z)-octadecatetraenoyl-CoA + 0.0005 (6Z,9Z,12Z,15Z,18Z)-tetracosapentaenoyl-CoA + 0.0005 (6Z,9Z,12Z,15Z,18Z,21Z)-tetracosahexaenoyl-CoA + 0.0005 (7Z)-octadecenoyl-CoA + 0.0005 (7Z)-tetradecenoyl-CoA + 0.0031 (7Z,10Z,13Z,16Z)-docosatetraenoyl-CoA + 0.0101 (7Z,10Z,13Z,16Z,19Z)-docosapentaenoyl-CoA + 0.0005 (8Z,11Z)-eicosadienoyl-CoA + 0.0179 (8Z,11Z,14Z,17Z)-eicosatetraenoyl-CoA + 0.0005 (9E)-octadecenoyl-CoA + 0.0005 (9E)-tetradecenoyl-CoA + 0.0005 (9Z,12Z,15Z,18Z)-tetracosatetraenoyl-CoA + 0.0005 (9Z,12Z,15Z,18Z,21Z)-tetracosapentaenoyl-CoA + 0.0005 10,13,16,19-docosatetraenoyl-CoA + 0.0005 10,13,16-docosatrienoyl-CoA + 0.0005 12,15,18,21-tetracosatetraenoyl-CoA + 0.0005 13,16,19-docosatrienoyl-CoA + 0.0005 5-tetradecenoyl-CoA + 0.0053 7-hexadecenoyl-CoA + 0.0005 9-eicosenoyl-CoA + 0.0005 9-heptadecenoyl-CoA + 0.2118 arachidonoyl-CoA + 0.0266 cis-vaccenoyl-CoA + 0.0228 dihomo-gamma-linolenoyl-CoA + 0.0005 docosanoyl-CoA + 0.0005 eicosanoyl-CoA + 0.0012 gamma-linolenoyl-CoA + 0.0005 heneicosanoyl-CoA + 0.0005 heptadecanoyl-CoA + 0.0005 hexacosanoyl-CoA + 0.0005 hexacosenoyl-CoA + 0.0005 lauroyl-CoA + 0.0019 linolenoyl-CoA + 0.0678 linoleoyl-CoA + 0.0056 myristoyl-CoA + 0.0005 nonadecanoyl-CoA + 0.136 oleoyl-CoA + 0.0005 palmitoleoyl-CoA + 0.0678 palmitoyl-CoA + 0.0005 pentadecanoyl-CoA + 0.3553 stearoyl-CoA + 0.0005 tetracosanoyl-CoA + 0.0005 tricosanoyl-CoA + 0.0005 tridecanoyl-CoA -> acyl-CoA-LD-PI pool (liver tissue)  (cytosol)
   Evidence: PMID 16137928

44. acyl-CoA-LD-SM pool (liver tissue) formation
   0.002 (10Z)-heptadecenoyl-CoA + 0.002 (11Z)-docosenoyl-CoA + 0.002 (11Z)-eicosenoyl-CoA + 0.002 (11Z,14Z)-eicosadienoyl-CoA + 0.002 (11Z,14Z,17Z)-eicosatrienoyl-CoA + 0.002 (13Z)-docosenoyl-CoA + 0.002 (13Z)-eicosenoyl-CoA + 0.002 (13Z)-octadecenoyl-CoA + 0.002 (13Z,16Z)-docosadienoyl-CoA + 0.002 (15Z)-tetracosenoyl-CoA + 0.002 (4Z,7Z,10Z,13Z,16Z)-docosapentaenoyl-CoA + 0.003 (4Z,7Z,10Z,13Z,16Z,19Z)-docosahexaenoyl-CoA + 0.002 (5Z,8Z,11Z)-eicosatrienoyl-CoA + 0.0068 (5Z,8Z,11Z,14Z,17Z)-eicosapentaenoyl-CoA + 0.002 (6Z,9Z)-octadecadienoyl-CoA + 0.002 (6Z,9Z,12Z,15Z)-octadecatetraenoyl-CoA + 0.002 (6Z,9Z,12Z,15Z,18Z)-tetracosapentaenoyl-CoA + 0.002 (6Z,9Z,12Z,15Z,18Z,21Z)-tetracosahexaenoyl-CoA + 0.002 (7Z)-octadecenoyl-CoA + 0.002 (7Z)-tetradecenoyl-CoA + 0.002 (7Z,10Z,13Z,16Z)-docosatetraenoyl-CoA + 0.002 (7Z,10Z,13Z,16Z,19Z)-docosapentaenoyl-CoA + 0.002 (8Z,11Z)-eicosadienoyl-CoA + 0.002 (8Z,11Z,14Z,17Z)-eicosatetraenoyl-CoA + 0.002 (9E)-octadecenoyl-CoA + 0.002 (9E)-tetradecenoyl-CoA + 0.002 (9Z,12Z,15Z,18Z)-tetracosatetraenoyl-CoA + 0.002 (9Z,12Z,15Z,18Z,21Z)-tetracosapentaenoyl-CoA + 0.002 10,13,16,19-docosatetraenoyl-CoA + 0.002 10,13,16-docosatrienoyl-CoA + 0.002 12,15,18,21-tetracosatetraenoyl-CoA + 0.002 13,16,19-docosatrienoyl-CoA + 0.002 5-tetradecenoyl-CoA + 0.0358 7-hexadecenoyl-CoA + 0.002 9-eicosenoyl-CoA + 0.002 9-heptadecenoyl-CoA + 0.0136 arachidonoyl-CoA + 0.0453 cis-vaccenoyl-CoA + 0.002 dihomo-gamma-linolenoyl-CoA + 0.002 docosanoyl-CoA + 0.002 eicosanoyl-CoA + 0.002 gamma-linolenoyl-CoA + 0.002 heneicosanoyl-CoA + 0.002 heptadecanoyl-CoA + 0.002 hexacosanoyl-CoA + 0.002 hexacosenoyl-CoA + 0.002 lauroyl-CoA + 0.0075 linolenoyl-CoA + 0.025 linoleoyl-CoA + 0.011 myristoyl-CoA + 0.002 nonadecanoyl-CoA + 0.061 oleoyl-CoA + 0.002 palmitoleoyl-CoA + 0.557 palmitoyl-CoA + 0.002 pentadecanoyl-CoA + 0.138 stearoyl-CoA + 0.002 tetracosanoyl-CoA + 0.002 tricosanoyl-CoA + 0.002 tridecanoyl-CoA -> acyl-CoA-LD-SM pool (liver tissue)  (cytosol)
   Evidence: PMID 16137929

45. acyl-CoA-bile-PC pool formation
   0.0001 (10Z)-heptadecenoyl-CoA + 0.0001 (11Z)-docosenoyl-CoA + 0.0001 (11Z)-eicosenoyl-CoA + 0.0001 (11Z,14Z)-eicosadienoyl-CoA + 0.0001 (11Z,14Z,17Z)-eicosatrienoyl-CoA + 0.0001 (13Z)-docosenoyl-CoA + 0.0001 (13Z)-eicosenoyl-CoA + 0.0001 (13Z)-octadecenoyl-CoA + 0.0001 (13Z,16Z)-docosadienoyl-CoA + 0.0001 (15Z)-tetracosenoyl-CoA + 0.0016 (4Z,7Z,10Z,13Z,16Z)-docosapentaenoyl-CoA + 0.0081 (4Z,7Z,10Z,13Z,16Z,19Z)-docosahexaenoyl-CoA + 0.0001 (5Z,8Z,11Z)-eicosatrienoyl-CoA + 0.0003 (5Z,8Z,11Z,14Z,17Z)-eicosapentaenoyl-CoA + 0.0001 (6Z,9Z)-octadecadienoyl-CoA + 0.0025 (6Z,9Z,12Z,15Z)-octadecatetraenoyl-CoA + 0.0001 (6Z,9Z,12Z,15Z,18Z)-tetracosapentaenoyl-CoA + 0.0001 (6Z,9Z,12Z,15Z,18Z,21Z)-tetracosahexaenoyl-CoA + 0.0001 (7Z)-octadecenoyl-CoA + 0.0001 (7Z)-tetradecenoyl-CoA + 0.0032 (7Z,10Z,13Z,16Z)-docosatetraenoyl-CoA + 0.0018 (7Z,10Z,13Z,16Z,19Z)-docosapentaenoyl-CoA + 0.0001 (8Z,11Z)-eicosadienoyl-CoA + 0.0001 (8Z,11Z,14Z,17Z)-eicosatetraenoyl-CoA + 0.0001 (9E)-octadecenoyl-CoA + 0.0001 (9E)-tetradecenoyl-CoA + 0.0001 (9Z,12Z,15Z,18Z)-tetracosatetraenoyl-CoA + 0.0001 (9Z,12Z,15Z,18Z,21Z)-tetracosapentaenoyl-CoA + 0.0001 10,13,16,19-docosatetraenoyl-CoA + 0.0001 10,13,16-docosatrienoyl-CoA + 0.0001 12,15,18,21-tetracosatetraenoyl-CoA + 0.0001 13,16,19-docosatrienoyl-CoA + 0.0001 5-tetradecenoyl-CoA + 0.0229 7-hexadecenoyl-CoA + 0.0001 9-eicosenoyl-CoA + 0.0001 9-heptadecenoyl-CoA + 0.0521 arachidonoyl-CoA + 0.0217 cis-vaccenoyl-CoA + 0.0023 dihomo-gamma-linolenoyl-CoA + 0.0001 docosanoyl-CoA + 0.0001 eicosanoyl-CoA + 0.003 gamma-linolenoyl-CoA + 0.0001 heneicosanoyl-CoA + 0.0001 heptadecanoyl-CoA + 0.0001 hexacosanoyl-CoA + 0.0001 hexacosenoyl-CoA + 0.0001 lauroyl-CoA + 0.0119 linolenoyl-CoA + 0.281 linoleoyl-CoA + 0.0024 myristoyl-CoA + 0.0001 nonadecanoyl-CoA + 0.4226 oleoyl-CoA + 0.0001 palmitoleoyl-CoA + 0.12 palmitoyl-CoA + 0.0001 pentadecanoyl-CoA + 0.0384 stearoyl-CoA + 0.0001 tetracosanoyl-CoA + 0.0001 tricosanoyl-CoA + 0.0001 tridecanoyl-CoA -> acyl-CoA-bile-PC pool  (cytosol)
   Evidence: PMID 3111757

46. cholesterol-ester pool formation and breakdown
   cholesterol-ester pool <-> 0.0004 cholesterol-ester-10,13,16,19-docosa + 0.0004 cholesterol-ester-10,13,16-docosa + 0.0004 cholesterol-ester-10-hepta + 0.0004 cholesterol-ester-11,14,17-eico + 0.0004 cholesterol-ester-11,14-eicosa + 0.0004 cholesterol-ester-11-docose + 0.0004 cholesterol-ester-11-eico + 0.0004 cholesterol-ester-12,15,18,21-tetracosa + 0.0004 cholesterol-ester-13,16,19-doco + 0.0004 cholesterol-ester-13,16-docosa + 0.0004 cholesterol-ester-13-docose + 0.0004 cholesterol-ester-13-eicose + 0.0004 cholesterol-ester-13-octade + 0.0004 cholesterol-ester-15-tetra + 0.0278 cholesterol-ester-4,7,10,13,16,19-doco + 0.0038 cholesterol-ester-4,7,10,13,16-docosa + 0.0116 cholesteryl (5Z,8Z,11Z,14Z,17Z)-eicosapentaenoate + 0.0004 cholesterol-ester-5,8,11-eico + 0.0004 cholesterol-ester-5-tetra + 0.0004 cholesterol-ester-6,9,12,15,18,21-tetra + 0.0004 cholesterol-ester-6,9,12,15,18-tetraco + 0.0025 cholesterol-ester-6,9,12,15-octa + 0.0004 cholesterol-ester-6,9-octa + 0.0059 cholesterol-ester-7,10,13,16,19-docosa + 0.0014 cholesterol-ester-7,10,13,16-docosa + 0.0004 cholesterol-ester-7-hexa + 0.0004 cholesterol-ester-7-octade + 0.0004 cholesterol-ester-7-tetrade + 0.0115 cholesterol-ester-8,11,14,17-eico + 0.0004 cholesterol-ester-8,11-eico + 0.0004 cholesterol-ester-9,12,15,18,21-tetra + 0.0004 cholesterol-ester-9,12,15,18-tetraco + 0.0004 cholesterol-ester-9-eicose + 0.0004 cholesterol-ester-9-heptade + 0.0004 cholesterol-ester-9-octa + 0.0004 cholesterol-ester-9-tetrade + 0.1083 cholesterol-ester-arach + 0.025 cholesterol-ester-cis-vac + 0.0215 cholesterol-ester-dihomo-gamma + 0.0004 cholesterol-ester-docosa + 0.0004 cholesterol-ester-eico + 0.0029 cholesterol-ester-gamma-lin + 0.0004 cholesterol-ester-heneico + 0.0004 cholesterol-ester-hepta + 0.0004 cholesterol-ester-hexacosa + 0.0004 cholesterol-ester-hexecose + 0.0004 cholesterol-ester-laur + 0.1915 cholesterol-ester-lin + 0.0084 cholesterol-ester-linolen + 0.0133 cholesterol-ester-myrist + 0.0004 cholesterol-ester-nanode + 0.1545 cholesterol-ester-ol + 0.222 cholesterol-ester-palm + 0.0219 cholesterol-ester-palmn + 0.0004 cholesterol-ester-penta + 0.1498 cholesterol-ester-stea + 0.0004 cholesterol-ester-tetraco + 0.0004 cholesterol-ester-trico + 0.0004 cholesterol-ester-tridec  (endoplasmic reticulum)